EMBL GEMs Sulfurospirillum deleyianum DSM 6946: Riboflavin metabolism
Organism: Sulfurospirillum deleyianum DSM 6946
3 reactions and 3 genes.
The model file names no subsystems; reactions are grouped by the subsystem or pathway that their identifiers have in BiGG, VMH, KEGG or MetaCyc, so a group may be only a fragment of its pathway.

- FMN + H2O => Phosphate + Riboflavin in the cytosol. ACP1 FMN (EC 3.1.3.2), encoded by WP_012856003.1.
- GTP + 3 H2O => Formate + 2 H+ + Diphosphate + 2 5 Diamino 6 hydroxy 4 5 phosphoribosylamino pyrimidine in the cytosol. GTP cyclohydrolase II, encoded by WP_012856183.1.
- H+ + H2O + 2 5 Diamino 6 hydroxy 4 5 phosphoribosylamino pyrimidine => 5-Amino-6-(5'-phosphoribosylamino)uracil + Ammonium in the cytosol. Diaminohydroxyphosphoribosylaminopyrimidine deaminase, encoded by WP_012856054.1.

Genes: WP_012856003.1, WP_012856054.1, WP_012856183.1